Tob1
Organism: Mus musculus (translated from human by orthology)
Identifier: Q61471
Protein name: Protein Tob1

Regulation collected from pathway and interaction resources:
- Mapk1 (Mitogen-activated protein kinase 1) inhibits Tob1 [HINT, HPRD, HPRD-phos, Lit-BM-17, PhosphoPoint, PhosphoSite, REACH, SIGNOR, Sparser, iPTMnet; PMID 12050114, 12151396, 20068231, 19270514]
- Mapk3 (Mitogen-activated protein kinase 3) inhibits Tob1 [HPRD, PhosphoSite, REACH, RLIMS-P, SIGNOR, Sparser, iPTMnet; PMID 12050114, 12151396, 22252318, 19270514]
- Mapk9 (Mitogen-activated protein kinase 9) inhibits Tob1 [HPRD, PhosphoSite, REACH, SIGNOR, Sparser, iPTMnet; PMID 26165839, 12050114, 12151396, 19270514]
- Smad4 (SMAD family member 4) activates Tob1 [Cui2007, HPRD, SPIKE, Wang; PMID 11163184, 16189514]
- Erbb2 (Receptor tyrosine-protein kinase erbB-2) acts on Tob1 [HPRD, PhosphoPoint; PMID 8632892]
- Foxp3 (Forkhead box protein P3) regulates transcription of Tob1 [HTRIdb; PMID 20554955]
- Nanog (Homeobox protein NANOG) represses transcription of Tob1 [ExTRI, NTNU.Curated; PMID 22378194]
- Rorc induces transcription of Tob1 [ExTRI, NTNU.Curated; PMID 24307243]
- Phosphorylation at Ser152 by Mapk3 [HPRD, PhosphoSite, REACH, SIGNOR, Sparser; PMID 12050114, 19270514]; Mapk1 [HPRD, KEA, PhosphoSite, REACH, SIGNOR, Sparser; PMID 12050114, 19270514]; Mapk9 [HPRD, PhosphoSite, REACH, SIGNOR, Sparser; PMID 12151396, 19270514]
- Phosphorylation at Ser154 by Mapk3 [HPRD, PhosphoSite, REACH, SIGNOR, Sparser; PMID 12050114, 12151396, 19270514]; Mapk1 [HPRD, KEA, PhosphoSite, REACH, SIGNOR, Sparser; PMID 12050114, 20068231, 19270514]; Mapk9 [HPRD, PhosphoSite, REACH, SIGNOR, Sparser; PMID 12050114, 12151396, 19270514]
- Phosphorylation at Ser164 by Mapk3 [HPRD, PhosphoSite, REACH, RLIMS-P, SIGNOR, Sparser; PMID 12050114, 12151396, 19270514]; Mapk1 [HPRD, KEA, PhosphoSite, REACH, SIGNOR, Sparser; PMID 12050114, 20068231, 19270514]; Mapk9 [HPRD, PhosphoSite, REACH, SIGNOR, Sparser; PMID 12050114, 12151396, 19270514]
- Binding partners, no direction known: Cnot1 [HINT, IntAct, SPIKE; PMID 18377426, 26496610, 33961781]; Cnot7 [HINT, HPRD, IntAct, Lit-BM-17, SPIKE; PMID 10602502, 19276069, 20595394, 21336257, 33961781, 11429045, 18056425, 18377426, 31515488, 26186194]; Cnot9 [IntAct, SPIKE; PMID 18377426]; Pabpc1 [ELM, HINT, LMPID, Lit-BM-17; PMID 17785442, 18056425, 20595394]; Scmh1 [HPRD, SPIKE; PMID 16169070, 16713569]; Setdb1 [HPRD, SPIKE; PMID 16169070]; Smad1 [HPRD, SPIKE; PMID 11163184, 16189514]; Smad3 [HPRD, SPIKE; PMID 11163184, 16189514]; Smad5 [HPRD, SPIKE; PMID 11163184, 16189514]; Tnks1bp1 [IntAct, SPIKE; PMID 18377426]